Pathway: Folate transport and metabolism - Eggerthella lenta
KEGG pathway ele04981
Organism: Eggerthella lenta (Prokaryotes > Bacteria > Actinomycetota > Eggerthella)
The steps and any description are KEGG's general ones. This genome's genes are matched to them by orthology.
Class: Organismal Systems > Digestive system

Genes:
* Elen_0073: 5-formyltetrahydrofolate cyclo-ligase [K01934; EC 6.3.3.2]
* Elen_1035: Glycine hydroxymethyltransferase [K00600; EC 2.1.2.1]
* Elen_2573: Methionine synthase I (cobalamin-dependent) methyltransferase domain-like protein [K00548; EC 2.1.1.13]
